Organism: Vibrio superstes NBRC 103154. Proteins placed by automatic annotation (unreviewed entries).

Sub-pathway: pyridoxal 5'-phosphate from pyridoxal
Step 1 of 1: pyridoxal kinase (EC 2.7.1.35). Genes: pdxY (VSU01S_00010, A0A511QL66)
  pyridoxal + ATP = pyridoxal 5'-phosphate + ADP + H(+) [RHEA:10224]

Sub-pathway: pyridoxal 5'-phosphate from pyridoxine 5'-phosphate
Step 1 of 1: pyridoxal 5'-phosphate synthase (EC 1.4.3.5). Genes: pdxH (VSU01S_12410, A0A511QQ14)
  pyridoxine 5'-phosphate + O2 = pyridoxal 5'-phosphate + H2O2 [RHEA:15149]
  pyridoxamine 5'-phosphate + O2 + H2O = pyridoxal 5'-phosphate + H2O2 + NH4(+) [RHEA:15817]

Pathway: pyridoxal 5'-phosphate salvage (cofactor metabolism) in Vibrio superstes NBRC 103154.
